Glycolate biosynthesis in Alsobacter soli

Class: Organic acid metabolism. Proteins placed by automatic annotation (unreviewed entries).

Sub-pathway: glycolate from 2-phosphoglycolate
Step 1 of 1: phosphoglycolate phosphatase (EC 3.1.3.18). Genes: gph (SLNSH_07095, A0A2T1HVU4)
  2-phosphoglycolate + H2O = glycolate + phosphate [RHEA:14369]
